Organism: Rhizoctonia solani. Proteins placed by automatic annotation (unreviewed entries).

Member: very-long-chain (3R)-3-hydroxyacyl-CoA dehydratase (EC 4.2.1.134). Genes: RSOLAG22IIIB_12997 (A0A0K6GHQ0)
  a very-long-chain (3R)-3-hydroxyacyl-CoA = a very-long-chain (2E)-enoyl-CoA + H2O [RHEA:45812]
Member: very-long-chain 3-oxoacyl-CoA reductase (EC 1.1.1.330). Genes: RSOLAG22IIIB_08842 (A0A0K6FUP4)
  a very-long-chain (3R)-3-hydroxyacyl-CoA + NADP(+) = a very-long-chain 3-oxoacyl-CoA + NADPH + H(+) [RHEA:48680]

Pathway: fatty acid biosynthesis (lipid metabolism) in Rhizoctonia solani.
